Pathway: Fatty acid degradation - Metabacillus sp. B2-18
KEGG pathway mebz00071
Organism: Metabacillus sp. B2-18 (Prokaryotes > Bacteria > Bacilli > Metabacillus)
Projected from a reference pathway through KEGG orthologs, so not all of it need apply to this organism.
Class: Metabolism > Lipid metabolism

beta-Oxidation (module M00087, complete in this genome)
Step 1: Palmitoyl-CoA => trans-Hexadec-2-enoyl-CoA. Palmitoyl-CoA + FAD <=> trans-Hexadec-2-enoyl-CoA + FADH2 (R01279, EC 1.3.8.7). Catalysed by acyl-CoA dehydrogenase: LPC09_08195, LPC09_14600.
Step 2: trans-Hexadec-2-enoyl-CoA <=> (S)-3-Hydroxyhexadecanoyl-CoA. (S)-3-Hydroxyhexadecanoyl-CoA <=> trans-Hexadec-2-enoyl-CoA + H2O (R04738, EC 4.2.1.17). Catalysed by enoyl-CoA hydratase: LPC09_18615.
Step 3: (S)-3-Hydroxyhexadecanoyl-CoA <=> 3-Oxopalmitoyl-CoA. (S)-3-Hydroxyhexadecanoyl-CoA + NAD+ <=> 3-Oxopalmitoyl-CoA + NADH + H+ (R04737, EC 1.1.1.35). Catalysed by 3-hydroxyacyl-CoA dehydrogenase: LPC09_20975.
Step 4: 3-Oxopalmitoyl-CoA <=> Tetradecanoyl-CoA + Acetyl-CoA. Tetradecanoyl-CoA + Acetyl-CoA <=> CoA + 3-Oxopalmitoyl-CoA (R03991, EC 2.3.1.16). Catalysed by acetyl-CoA acyltransferase: LPC09_20970.
Step 5: Tetradecanoyl-CoA => trans-Tetradec-2-enoyl-CoA. Tetradecanoyl-CoA + FAD <=> trans-Tetradec-2-enoyl-CoA + FADH2 (R03990, EC 1.3.8.7). Catalysed by acyl-CoA dehydrogenase: LPC09_08195, LPC09_14600.
Step 6: trans-Tetradec-2-enoyl-CoA <=> (S)-3-Hydroxytetradecanoyl-CoA. (S)-3-Hydroxytetradecanoyl-CoA <=> trans-Tetradec-2-enoyl-CoA + H2O (R04740, EC 4.2.1.17). Catalysed by enoyl-CoA hydratase: LPC09_18615.
Step 7: (S)-3-Hydroxytetradecanoyl-CoA <=> 3-Oxotetradecanoyl-CoA. (S)-3-Hydroxytetradecanoyl-CoA + NAD+ <=> 3-Oxotetradecanoyl-CoA + NADH (R04739, EC 1.1.1.35). Catalysed by 3-hydroxyacyl-CoA dehydrogenase: LPC09_20975.
Step 8: 3-Oxotetradecanoyl-CoA <=> Lauroyl-CoA + Acetyl-CoA. Lauroyl-CoA + Acetyl-CoA <=> CoA + 3-Oxotetradecanoyl-CoA (R03858, EC 2.3.1.16). Catalysed by acetyl-CoA acyltransferase: LPC09_20970.
Step 9: Lauroyl-CoA => 2-trans-Dodecenoyl-CoA. Lauroyl-CoA + FAD <=> 2-trans-Dodecenoyl-CoA + FADH2 (R03857, EC 1.3.8.7). Catalysed by acyl-CoA dehydrogenase: LPC09_08195, LPC09_14600.
Step 10: 2-trans-Dodecenoyl-CoA <=> (S)-3-Hydroxydodecanoyl-CoA. (S)-3-Hydroxydodecanoyl-CoA <=> 2-trans-Dodecenoyl-CoA + H2O (R04170, EC 4.2.1.17). Catalysed by enoyl-CoA hydratase: LPC09_18615.
Step 11: (S)-3-Hydroxydodecanoyl-CoA <=> 3-Oxododecanoyl-CoA. (S)-3-Hydroxydodecanoyl-CoA + NAD+ <=> 3-Oxododecanoyl-CoA + NADH + H+ (R04741, EC 1.1.1.35). Catalysed by 3-hydroxyacyl-CoA dehydrogenase: LPC09_20975.
Step 12: 3-Oxododecanoyl-CoA <=> Decanoyl-CoA + Acetyl-CoA. Decanoyl-CoA + Acetyl-CoA <=> CoA + 3-Oxododecanoyl-CoA (R04742, EC 2.3.1.16). Catalysed by acetyl-CoA acyltransferase: LPC09_20970.
Step 13: Decanoyl-CoA => trans-Dec-2-enoyl-CoA. Decanoyl-CoA + FAD <=> trans-Dec-2-enoyl-CoA + FADH2 (R04754, EC 1.3.8.7). Catalysed by acyl-CoA dehydrogenase: LPC09_08195, LPC09_14600.
Step 14: trans-Dec-2-enoyl-CoA <=> (S)-Hydroxydecanoyl-CoA. (S)-Hydroxydecanoyl-CoA <=> trans-Dec-2-enoyl-CoA + H2O (R04744, EC 4.2.1.17). Catalysed by enoyl-CoA hydratase: LPC09_18615.
Step 15: (S)-Hydroxydecanoyl-CoA <=> 3-Oxodecanoyl-CoA. (S)-Hydroxydecanoyl-CoA + NAD+ <=> 3-Oxodecanoyl-CoA + NADH + H+ (R04743, EC 1.1.1.35). Catalysed by 3-hydroxyacyl-CoA dehydrogenase: LPC09_20975.
Step 16: 3-Oxodecanoyl-CoA <=> Octanoyl-CoA + Acetyl-CoA. Octanoyl-CoA + Acetyl-CoA <=> CoA + 3-Oxodecanoyl-CoA (R03778, EC 2.3.1.16). Catalysed by acetyl-CoA acyltransferase: LPC09_20970.
Step 17: Octanoyl-CoA => trans-Oct-2-enoyl-CoA. Octanoyl-CoA + FAD <=> trans-Oct-2-enoyl-CoA + FADH2 (R03777, EC 1.3.8.7). Catalysed by acyl-CoA dehydrogenase: LPC09_08195, LPC09_14600.
Step 18: trans-Oct-2-enoyl-CoA <=> (S)-3-Hydroxyoctanoyl-CoA. (S)-3-Hydroxyoctanoyl-CoA <=> trans-Oct-2-enoyl-CoA + H2O (R04746, EC 4.2.1.17). Catalysed by enoyl-CoA hydratase: LPC09_18615.
Step 19: (S)-3-Hydroxyoctanoyl-CoA <=> 3-Oxooctanoyl-CoA. (S)-3-Hydroxyoctanoyl-CoA + NAD+ <=> 3-Oxooctanoyl-CoA + NADH + H+ (R04745, EC 1.1.1.35). Catalysed by 3-hydroxyacyl-CoA dehydrogenase: LPC09_20975.
Step 20: 3-Oxooctanoyl-CoA <=> Hexanoyl-CoA + Acetyl-CoA. Hexanoyl-CoA + Acetyl-CoA <=> CoA + 3-Oxooctanoyl-CoA (R04747, EC 2.3.1.16). Catalysed by acetyl-CoA acyltransferase: LPC09_20970.
Step 21: Hexanoyl-CoA => trans-Hex-2-enoyl-CoA. Hexanoyl-CoA + FAD <=> trans-Hex-2-enoyl-CoA + FADH2 (R04751, EC 1.3.8.7). Catalysed by acyl-CoA dehydrogenase: LPC09_08195, LPC09_14600.
Step 22: trans-Hex-2-enoyl-CoA <=> (S)-Hydroxyhexanoyl-CoA. Reaction R04749. No gene is listed for this step.
Step 23: (S)-Hydroxyhexanoyl-CoA <=> 3-Oxohexanoyl-CoA. (S)-Hydroxyhexanoyl-CoA + NAD+ <=> 3-Oxohexanoyl-CoA + NADH + H+ (R04748, EC 1.1.1.35). Catalysed by 3-hydroxyacyl-CoA dehydrogenase: LPC09_20975.
Step 24: 3-Oxohexanoyl-CoA <=> Butanoyl-CoA + Acetyl-CoA. Acetyl-CoA + Butanoyl-CoA <=> CoA + 3-Oxohexanoyl-CoA (R01177, EC 2.3.1.16, 2.3.1.9). Catalysed by acetyl-CoA C-acetyltransferase: LPC09_04410, LPC09_05840, LPC09_14605, LPC09_14615, LPC09_24525; acetyl-CoA acyltransferase: LPC09_20970.
Step 25: Butanoyl-CoA => Crotonoyl-CoA. Butanoyl-CoA + FAD <=> FADH2 + Crotonoyl-CoA (R01175, EC 1.3.8.7). Catalysed by acyl-CoA dehydrogenase: LPC09_08195, LPC09_14600.
Step 26: Crotonoyl-CoA <=> (S)-3-Hydroxybutanoyl-CoA. (S)-3-Hydroxybutanoyl-CoA <=> Crotonoyl-CoA + H2O (R03026, EC 4.2.1.17). Catalysed by enoyl-CoA hydratase: LPC09_18615.
Step 27: (S)-3-Hydroxybutanoyl-CoA <=> Acetoacetyl-CoA. (S)-3-Hydroxybutanoyl-CoA + NAD+ <=> Acetoacetyl-CoA + NADH + H+ (R01975, EC 1.1.1.35). Catalysed by 3-hydroxyacyl-CoA dehydrogenase: LPC09_20975.
Step 28: Acetoacetyl-CoA <=> Acetyl-CoA. 2 Acetyl-CoA <=> CoA + Acetoacetyl-CoA (R00238, EC 2.3.1.16, 2.3.1.9). Catalysed by acetyl-CoA C-acetyltransferase: LPC09_04410, LPC09_05840, LPC09_14605, LPC09_14615, LPC09_24525; acetyl-CoA acyltransferase: LPC09_20970.

Further reactions
* Hexadecanoic acid <=> Palmitoyl-CoA. ATP + Hexadecanoic acid + CoA <=> AMP + Palmitoyl-CoA + Diphosphate (R01280, EC 6.2.1.3). Catalysed by long-chain-fatty-acid---CoA ligase: LPC09_03985, LPC09_08205, LPC09_14645, LPC09_18625, LPC09_26845.
* Primary alcohol <=> Aldehyde. Primary alcohol + NAD+ <=> Aldehyde + NADH + H+ (R00623, EC 1.1.1.1). Catalysed by S-(hydroxymethyl)glutathione dehydrogenase / alcohol dehydrogenase: LPC09_05120, LPC09_14925; alcohol dehydrogenase, propanol-preferring: adhP (LPC09_14125).
* Aldehyde <=> Fatty acid. Aldehyde + NAD+ + H2O <=> Fatty acid + NADH + H+ (R00631, EC 1.2.1.3). Catalysed by aldehyde dehydrogenase (NAD+): LPC09_11215, LPC09_21425.

Modules complete in this genome
* beta-Oxidation, acyl-CoA synthesis (M00086)
* beta-Oxidation (M00087)
